# Quorum sensing - Pelagibacterium nitratireducens
KEGG pathway pnf02024
Organism: Pelagibacterium nitratireducens (Prokaryotes > Bacteria > Alphaproteobacteria > Pelagibacterium)
Genes are placed on KEGG's reference pathway by orthology. The organism may not use every step.
Only part of this genome's gene assignments is listed here.
Class: Cellular Processes > Cellular community - prokaryotes

[Genes]
  trpE (V6617_10490): anthranilate synthase component I [K01657; EC 4.1.3.27]
  V6617_01750: ABC transporter ATP-binding protein [K02032]
  V6617_16970: ABC transporter substrate-binding protein [K02035]
  secA (V6617_03280): preprotein translocase subunit SecA [K03070; EC 7.4.2.8]
  secB (V6617_00405): preprotein translocase subunit SecB [K03071]
  secE (V6617_08365): preprotein translocase subunit SecE [K03073]
  secG (V6617_10475): preprotein translocase subunit SecG [K03075]
  secY (V6617_08535): preprotein translocase subunit SecY [K03076]
  ffh (V6617_00655): signal recognition particle subunit SRP54 [K03106; EC 3.6.5.4]
  ftsY (V6617_00640): fused signal recognition particle receptor [K03110]
  yajC (V6617_09630): preprotein translocase subunit YajC [K03210]
  yidC (V6617_16160): YidC/Oxa1 family membrane protein insertase [K03217]
  hfq (V6617_10360): host factor-I protein [K03666]
  trbL (V6617_18790): type IV secretion system protein TrbL [K07344]
  ribD (V6617_11290): diaminohydroxyphosphoribosylaminopyrimidine deaminase / 5-amino-6-(5-phosphoribosylamino)uracil reductase [K11752; EC 3.5.4.26, 1.1.1.193]
  secD (V6617_09635): SecD/SecF fusion protein [K12257]
  oppB (V6617_04310): oligopeptide transport system permease protein [K15581]
  V6617_04320: ABC transporter ATP-binding protein [K15583]
  trbH (V6617_18805): type IV secretion system protein TrbH [K20267]
  trbB (V6617_18760): type IV secretion system protein TrbB [K20527; EC 7.4.2.8]
  trbG (V6617_18800): type IV secretion system protein TrbG [K20532]
  trbI (V6617_18810): type IV secretion system protein TrbI [K20533]
